Pathway: Glycosylphosphatidylinositol (GPI)-anchor biosynthesis - Monosiga brevicollis
KEGG pathway mbr00563
Organism: Monosiga brevicollis (Eukaryotes > Protists > other Opisthokonta > Choanoflagellates)
Genes are placed on KEGG's reference pathway by orthology. The organism may not use every step.
Class: Metabolism > Glycan biosynthesis and metabolism

Cell surface proteins can be attached to the cell membrane via the glycolipid structure called glycosylphosphatidylinositol (GPI) anchor. Hundreds of GPI-anchored proteins have been identified in many eukaryotes ranging from protozoa and fungi to mammals. All protein-linked GPI anchors share a common core structure, characterized by the substructure Man (a1-4) GlcN (a1-6) myo-inositol-1P-lipid. Biosynthesis of GPI anchors proceeds in three stages: (i) preassembly of a GPI precursor in the ER membrane, (ii) attachment of the GPI to the C-terminus of a newly synthesized protein in the lumen of the ER, and (iii) lipid remodeling and/or carbohydrate side-chain modifications in the ER and the Golgi. Defects of GPI anchor biosynthesis gene result in a genetic disorder, paroxysmal nocturnal hemoglobinuria.

Reactions:
  1-Phosphatidyl-D-myo-inositol => (GlcNAc)1 (Ino-P)1. UDP-N-acetyl-D-glucosamine + 1-Phosphatidyl-D-myo-inositol <=> UDP + G00143 (R05916, EC 2.4.1.198). Catalysed by phosphatidylinositol N-acetylglucosaminyltransferase subunit A: MONBRDRAFT_33045.
  (GlcN)1 (Ino(acyl)-P)1 => (GlcN)1 (Ino(acyl)-P)1 (Man)1. Dolichyl phosphate D-mannose + G00145 <=> Dolichyl phosphate + G00146 (R05919, EC 2.4.1.-). Catalysed by GPI mannosyltransferase 1 subunit M: MONBRDRAFT_15575.

Other genes on the map:
  MONBRDRAFT_22307: hypothetical protein [K05289]
  MONBRDRAFT_25468: hypothetical protein [K05293]
